A KEGG organism pathway
Organism: Eucyclogobius newberryi (tidewater goby) (Eukaryotes > Animals > Fishes > other Teleostei)
Genes are placed on KEGG's reference pathway by orthology. The organism may not use every step.

Genes
  140363270: dystroglycan 1 [K06265]
  dag1 (140365574): dystroglycan 1 [K06265]
  lamp2 (140350473): lysosomal-associated membrane protein 1/2 [K06528]
  lamp1b (140359648): lysosomal-associated membrane protein 1/2 [K06528]
  lamp1a (140381190): lysosomal-associated membrane protein 1/2 [K06528]
  140369516: C-type lectin domain family 4 member L/M [K06563]
  140357889: myosin-10 isoform X1 [K10352]
  140358017: uncharacterized protein isoform X1 [K10352]
  140358585: myosin-9-like [K10352]
  myh11a (140377495): (RefSeq) myosin-11a isoform X1 [K10352]
  140377744: myosin-9-like isoform X1 [K10352]
  140377946: myosin-10-like isoform X1 [K10352]
  pcdh11 (140352407): protocadherin delta 1 [K16498]
  pcdh20l (140353505): protocadherin delta 1 [K16498]
  140360211: protocadherin delta 1 [K16498]
  pcdh1a (140360981): protocadherin delta 1 [K16498]
  pcdh7b (140372063): protocadherin delta 1 [K16498]
  pcdh7a (140377949): protocadherin delta 1 [K16498]
  pcdh20 (140381349): protocadherin delta 1 [K16498]
  140381693: protocadherin delta 1 [K16498]

This pathway is Virion - Lassa virus and SFTS virus - Eucyclogobius newberryi (tidewater goby).
KEGG pathway eny03273
Class: Genetic Information Processing > Information processing in viruses
